A KEGG organism pathway
Organism: Anaerococcus vaginalis (Prokaryotes > Bacteria > other Bacillota > Anaerococcus)
Derived from the reference map by orthology, which does not show that the pathway is active here.

## Reaction sequence 1
Step 1: Pantothenate => D-4'-Phosphopantothenate. ATP + Pantothenate <=> ADP + D-4'-Phosphopantothenate (R03018, EC 2.7.1.33). Catalysed by type III pantothenate kinase: I6H45_02745.
Step 2: D-4'-Phosphopantothenate => (R)-4'-Phosphopantothenoyl-L-cysteine. CTP + D-4'-Phosphopantothenate + L-Cysteine <=> CMP + Diphosphate + (R)-4'-Phosphopantothenoyl-L-cysteine (R04231, EC 6.3.2.5). Catalysed by phosphopantothenoylcysteine decarboxylase / phosphopantothenate---cysteine ligase: coaBC (I6H45_04935).
Step 3: (R)-4'-Phosphopantothenoyl-L-cysteine => Pantetheine 4'-phosphate. (R)-4'-Phosphopantothenoyl-L-cysteine <=> Pantetheine 4'-phosphate + CO2 (R03269, EC 4.1.1.36). Catalysed by phosphopantothenoylcysteine decarboxylase / phosphopantothenate---cysteine ligase: coaBC.
Step 4: Pantetheine 4'-phosphate <=> Dephospho-CoA. ATP + Pantetheine 4'-phosphate <=> Diphosphate + Dephospho-CoA (R03035, EC 2.7.7.3). Catalysed by pantetheine-phosphate adenylyltransferase: coaD (I6H45_05360).
Step 5: Dephospho-CoA => CoA. ATP + Dephospho-CoA <=> ADP + CoA (R00130, EC 2.7.1.24). Catalysed by dephospho-CoA kinase: I6H45_03510.

## Further reactions
* L-Aspartate => beta-Alanine. L-Aspartate <=> beta-Alanine + CO2 (R00489, EC 4.1.1.11). Catalysed by aspartate 1-decarboxylase: I6H45_00495.
* (R)-Pantoate + beta-Alanine => Pantothenate. ATP + (R)-Pantoate + beta-Alanine <=> AMP + Diphosphate + Pantothenate (R02473, EC 6.3.2.1). Catalysed by pantoate--beta-alanine ligase: I6H45_00490.
* 3-Aminopropanal => beta-Alanine. 3-Aminopropanal + NAD+ + H2O <=> beta-Alanine + NADH + H+ (R00904, EC 1.2.1.3). Catalysed by aldehyde dehydrogenase (NAD+): I6H45_05590.
* CoA + Apo-[acyl-carrier protein] => Acyl-carrier protein + Adenosine 3',5'-bisphosphate. CoA + Apo-[acyl-carrier protein] <=> Adenosine 3',5'-bisphosphate + Acyl-carrier protein (R01625, EC 2.7.8.-). Catalysed by 4'-phosphopantetheinyl transferase: I6H45_03180.
* 5,6-Dihydrouracil => 3-Ureidopropionate. 5,6-Dihydrouracil + H2O <=> 3-Ureidopropionate (R02269, EC 3.5.2.2). Catalysed by dihydropyrimidinase: hydA (I6H45_07655), hydA (I6H45_07700).
* Pantetheine => Pantetheine 4'-phosphate. ATP + Pantetheine <=> ADP + Pantetheine 4'-phosphate (R02971, EC 2.7.1.33). Catalysed by type III pantothenate kinase: I6H45_02745.
* N-((R)-Pantothenoyl)-L-cysteine => (R)-4'-Phosphopantothenoyl-L-cysteine. ATP + N-((R)-Pantothenoyl)-L-cysteine <=> ADP + (R)-4'-Phosphopantothenoyl-L-cysteine (R04391, EC 2.7.1.33). Catalysed by type III pantothenate kinase: I6H45_02745.

The pathway described above: Pantothenate and CoA biosynthesis - Anaerococcus vaginalis
KEGG pathway avg00770
Class: Metabolism > Metabolism of cofactors and vitamins

## Modules complete in this genome
* Coenzyme A biosynthesis, pantothenate => CoA (M00120)
